Organism: Rufibacter radiotolerans. Proteins placed by automatic annotation (unreviewed entries).

Sub-pathway: glutaryl-CoA from L-lysine
Step 6 of 6: dihydrolipoyllysine-residue succinyltransferase (EC 2.3.1.61). Genes: TH63_19220 (A0A0H4W9Y3)
  N(6)-[(R)-dihydrolipoyl]-L-lysyl-[protein] + succinyl-CoA = N(6)-[(R)-S(8)-succinyldihydrolipoyl]-L-lysyl-[protein] + CoA [RHEA:15213]

Pathway: L-lysine degradation via saccharopine pathway (amino-acid degradation) in Rufibacter radiotolerans.
